# Cyanoamino acid metabolism - Octadecabacter arcticus
KEGG pathway oar00460
Organism: Octadecabacter arcticus (Prokaryotes > Bacteria > Alphaproteobacteria > Octadecabacter)
Projected from a reference pathway through KEGG orthologs, so not all of it need apply to this organism.
Class: Metabolism > Metabolism of other amino acids

[Reactions]
L-Asparagine => L-Aspartate. L-Asparagine + H2O <=> L-Aspartate + Ammonia (R00485, EC 3.5.1.1). Catalysed by L-asparaginase / beta-aspartyl-peptidase: iaaA (OA238_c34300).
3-Cyano-L-alanine => gamma-Glutamyl-beta-cyanoalanine. 3-Cyano-L-alanine + L-Glutamate <=> gamma-Glutamyl-beta-cyanoalanine + H2O (R03970, EC 2.3.2.2). Catalysed by gamma-glutamyltranspeptidase / glutathione hydrolase: OA238_c40980.
3-Aminopropiononitrile => gamma-Glutamyl-beta-aminopropiononitrile. 3-Aminopropiononitrile + L-Glutamate <=> gamma-Glutamyl-beta-aminopropiononitrile + H2O (R03971, EC 2.3.2.2). Catalysed by gamma-glutamyltranspeptidase / glutathione hydrolase: OA238_c40980.
Dhurrin => (S)-4-Hydroxymandelonitrile. Dhurrin + H2O <=> (S)-4-Hydroxymandelonitrile + beta-D-Glucose (R10035, EC 3.2.1.21). Catalysed by beta-glucosidase: bglA (OA238_c14760).
Glycine <=> L-Serine. 5,10-Methylenetetrahydrofolate + Glycine + H2O <=> Tetrahydrofolate + L-Serine (R00945, EC 2.1.2.1). Catalysed by glycine hydroxymethyltransferase: glyA1 (OA238_c33250).
Prunasin => Mandelonitrile. Prunasin + H2O <=> Mandelonitrile + D-Glucose (R02558, EC 3.2.1.21). Catalysed by beta-glucosidase: bglA.
Amygdalin => Prunasin. Prunasin + D-Glucose <=> Amygdalin + H2O (R02985, EC 3.2.1.21). Catalysed by beta-glucosidase: bglA.
Lotaustralin => (2R)-2-Hydroxy-2-methylbutanenitrile. Lotaustralin + H2O <=> (2R)-2-Hydroxy-2-methylbutanenitrile + beta-D-Glucose (R10039, EC 3.2.1.21). Catalysed by beta-glucosidase: bglA.
Linamarin => Acetone cyanohydrin. Linamarin + H2O <=> Acetone cyanohydrin + beta-D-Glucose (R10040, EC 3.2.1.21). Catalysed by beta-glucosidase: bglA.

[Compounds on the reference map, across all species]
Ammonia; Glycine; L-Aspartate; L-Serine; L-Phenylalanine; L-Tyrosine; L-Cysteine; L-Asparagine; L-Valine; Glutamate; L-Isoleucine; Formamide; Mandelonitrile; Prunasin; Hydrogen cyanide; Alanine; Linamarin; 3-Cyano-L-alanine; Acetone cyanohydrin; N-Hydroxy-L-tyrosine; (E)-2-Methylpropanal oxime; (S)-4-Hydroxymandelonitrile; (E)-4-Hydroxyphenylacetaldoxime; Dhurrin; 3-Aminopropiononitrile; gamma-Glutamyl-beta-cyanoalanine; alpha-Aminopropiononitrile; gamma-Amino-gamma-cyanobutanoate; gamma-Glutamyl-beta-aminopropiononitrile; Amygdalin; Lotaustralin; N,N-Dihydroxy-L-tyrosine; Phenylacetonitrile; (Z)-Phenylacetaldehyde oxime; (2R)-2-Hydroxy-2-methylbutanenitrile; (E)-2-Methylbutanal oxime; N-Hydroxy-L-phenylalanine; (E)-Phenylacetaldoxime; N,N-Dihydroxy-L-phenylalanine; N-Hydroxy-L-isoleucine; N,N-Dihydroxy-L-isoleucine; (Z)-2-Methylbutanal oxime; N-Hydroxy-L-valine; N,N-Dihydroxy-L-valine; (Z)-2-Methylpropanal oxime

[Related pathways]
Alanine, aspartate and glutamate metabolism; Glycine, serine and threonine metabolism; Cysteine and methionine metabolism; Valine, leucine and isoleucine biosynthesis; Tyrosine metabolism; Phenylalanine metabolism; beta-Alanine metabolism; Selenocompound metabolism; D-Amino acid metabolism; Glutathione metabolism; Nitrogen metabolism
